# Biosynthesis of unsaturated fatty acids - Myotis lucifugus (little brown bat)
KEGG pathway mlf01040
Organism: Myotis lucifugus (little brown bat) (Eukaryotes > Animals > Mammals > Chiroptera)
The steps and any description are KEGG's general ones. This genome's genes are matched to them by orthology.
Class: Metabolism > Lipid metabolism

beta-Oxidation, peroxisome, VLCFA (module M00861, complete in this genome):
Step 1: (6Z,9Z,12Z,15Z,18Z,21Z)-Tetracosahexaenoyl-CoA => (2E,6Z,9Z,12Z,15Z,18Z,21Z)-Tetracosaheptaenoyl-CoA. (6Z,9Z,12Z,15Z,18Z,21Z)-Tetracosahexaenoyl-CoA + Oxygen <=> (2E,6Z,9Z,12Z,15Z,18Z,21Z)-Tetracosaheptaenoyl-CoA + Hydrogen peroxide (R07934, EC 1.3.3.6). Catalysed by acyl-CoA oxidase: ACOX1 (102426347).
Step 2: (2E,6Z,9Z,12Z,15Z,18Z,21Z)-Tetracosaheptaenoyl-CoA => (3R,6Z,9Z,12Z,15Z,18Z,21Z)-3-Hydroxytetracosahexaenoyl-CoA. (3R,6Z,9Z,12Z,15Z,18Z,21Z)-3-Hydroxytetracosahexaenoyl-CoA <=> (2E,6Z,9Z,12Z,15Z,18Z,21Z)-Tetracosaheptaenoyl-CoA + H2O (R07935, EC 4.2.1.119). Catalysed by (3R)-3-hydroxyacyl-CoA dehydrogenase / 3a,7a,12a-trihydroxy-5b-cholest-24-enoyl-CoA hydratase / enoyl-CoA hydratase 2: HSD17B4 (102425700).
Step 3: (3R,6Z,9Z,12Z,15Z,18Z,21Z)-3-Hydroxytetracosahexaenoyl-CoA => (6Z,9Z,12Z,15Z,18Z,21Z)-3-Oxotetracosahexaenoyl-CoA. (3R,6Z,9Z,12Z,15Z,18Z,21Z)-3-Hydroxytetracosahexaenoyl-CoA + NAD+ <=> (6Z,9Z,12Z,15Z,18Z,21Z)-3-Oxotetracosahexaenoyl-CoA + NADH + H+ (R07936, EC 1.1.1.-). Catalysed by (3R)-3-hydroxyacyl-CoA dehydrogenase / 3a,7a,12a-trihydroxy-5b-cholest-24-enoyl-CoA hydratase / enoyl-CoA hydratase 2: HSD17B4.
Step 4: (6Z,9Z,12Z,15Z,18Z,21Z)-3-Oxotetracosahexaenoyl-CoA => (4Z,7Z,10Z,13Z,16Z,19Z)-Docosahexaenoyl-CoA. (4Z,7Z,10Z,13Z,16Z,19Z)-Docosahexaenoyl-CoA + Acetyl-CoA <=> CoA + (6Z,9Z,12Z,15Z,18Z,21Z)-3-Oxotetracosahexaenoyl-CoA (R07937, EC 2.3.1.16, 2.3.1.176). Catalysed by acetyl-CoA acyltransferase 1: ACAA1 (102425698); sterol carrier protein 2: SCP2 (102427215).
Step 5: New starting compound: (6Z,9Z,12Z,15Z,18Z)-Tetracosapentaenoyl-CoA => (2E,6Z,9Z,12Z,15Z,18Z)-Tetracosahexaenoyl-CoA. (6Z,9Z,12Z,15Z,18Z)-Tetracosapentaenoyl-CoA + Oxygen <=> (2E,6Z,9Z,12Z,15Z,18Z)-Tetracosahexaenoyl-CoA + Hydrogen peroxide (R07950, EC 1.3.3.6). Catalysed by acyl-CoA oxidase: ACOX1.
Step 6: (2E,6Z,9Z,12Z,15Z,18Z)-Tetracosahexaenoyl-CoA => (3R,6Z,9Z,12Z,15Z,18Z)-3-Hydroxytetracosapentaenoyl-CoA. (3R,6Z,9Z,12Z,15Z,18Z)-3-Hydroxytetracosapentaenoyl-CoA <=> (2E,6Z,9Z,12Z,15Z,18Z)-Tetracosahexaenoyl-CoA + H2O (R07951, EC 4.2.1.119). Catalysed by (3R)-3-hydroxyacyl-CoA dehydrogenase / 3a,7a,12a-trihydroxy-5b-cholest-24-enoyl-CoA hydratase / enoyl-CoA hydratase 2: HSD17B4.
Step 7: (3R,6Z,9Z,12Z,15Z,18Z)-3-Hydroxytetracosapentaenoyl-CoA => (6Z,9Z,12Z,15Z,18Z)-3-Oxotetracosapentaenoyl-CoA. (3R,6Z,9Z,12Z,15Z,18Z)-3-Hydroxytetracosapentaenoyl-CoA + NAD+ <=> (6Z,9Z,12Z,15Z,18Z)-3-Oxotetracosapentaenoyl-CoA + NADH + H+ (R07952, EC 1.1.1.-). Catalysed by (3R)-3-hydroxyacyl-CoA dehydrogenase / 3a,7a,12a-trihydroxy-5b-cholest-24-enoyl-CoA hydratase / enoyl-CoA hydratase 2: HSD17B4.
Step 8: (6Z,9Z,12Z,15Z,18Z)-3-Oxotetracosapentaenoyl-CoA => (4Z,7Z,10Z,13Z,16Z)-Docosapentaenoyl-CoA. (4Z,7Z,10Z,13Z,16Z)-Docosapentaenoyl-CoA + Acetyl-CoA <=> CoA + (6Z,9Z,12Z,15Z,18Z)-3-Oxotetracosapentaenoyl-CoA (R07953, EC 2.3.1.16, 2.3.1.176). Catalysed by acetyl-CoA acyltransferase 1: ACAA1; sterol carrier protein 2: SCP2.

Further reactions:
(4Z,7Z,10Z,13Z,16Z,19Z)-Docosahexaenoyl-CoA => (4Z,7Z,10Z,13Z,16Z,19Z)-Docosahexaenoic acid. (4Z,7Z,10Z,13Z,16Z,19Z)-Docosahexaenoyl-CoA + H2O <=> CoA + (4Z,7Z,10Z,13Z,16Z,19Z)-Docosahexaenoic acid (R08180, EC 3.1.2.2). Catalysed by acyl-coenzyme A thioesterase 1/2/4: 102440418, ACOT4 (102441032).
Palmitoyl-CoA => Hexadecanoic acid. Palmitoyl-CoA + H2O <=> CoA + Hexadecanoic acid (R01274, EC 3.1.2.2). Catalysed by acyl-coenzyme A thioesterase 1/2/4: 102440418, ACOT4; acyl-coenzyme A thioesterase 7: ACOT7 (102421351).
Palmitoyl-CoA => 3-Oxostearoyl-CoA + CO2 + CoA. Malonyl-CoA + Palmitoyl-CoA <=> 3-Oxostearoyl-CoA + CoA + CO2 (R07758, EC 2.3.1.199). Catalysed by elongation of very long chain fatty acids protein 6: ELOVL6 (102423146).
3-Oxostearoyl-CoA + NADPH + H+ => NADP+ + 3-Hydroxyoctadecanoyl-CoA. 3-Oxostearoyl-CoA + NADPH + H+ <=> 3-Hydroxyoctadecanoyl-CoA + NADP+ (R07759, EC 1.1.1.330). Catalysed by 17beta-estradiol 17-dehydrogenase / very-long-chain 3-oxoacyl-CoA reductase: HSD17B12 (102423611).
3-Hydroxyoctadecanoyl-CoA => (2E)-Octadecenoyl-CoA. 3-Hydroxyoctadecanoyl-CoA <=> (2E)-Octadecenoyl-CoA + H2O (R07760, EC 4.2.1.134). Catalysed by very-long-chain (3R)-3-hydroxyacyl-CoA dehydratase: HACD3 (102424520), HACD1 (102417732), HACD2 (102424622), HACD4 (102416899).
NADPH + H+ + (2E)-Octadecenoyl-CoA => Stearoyl-CoA. (2E)-Octadecenoyl-CoA + NADPH + H+ <=> Stearoyl-CoA + NADP+ (R07761, EC 1.3.1.93). Catalysed by very-long-chain enoyl-CoA reductase: TECR (102420692).
Stearoyl-CoA => Oleoyl-CoA. Stearoyl-CoA + 2 Ferrocytochrome b5 + Oxygen + 2 H+ <=> Oleoyl-CoA + 2 Ferricytochrome b5 + 2 H2O (R02222, EC 1.14.19.1). Catalysed by stearoyl-CoA desaturase (Delta-9 desaturase): SCD5 (102435589), SCD (102426856).
Oleoyl-CoA => (9Z)-Octadecenoic acid. Oleoyl-CoA + H2O <=> CoA + (9Z)-Octadecenoic acid (R08176, EC 3.1.2.2). Catalysed by acyl-coenzyme A thioesterase 1/2/4: 102440418, ACOT4; acyl-coenzyme A thioesterase 7: ACOT7.
Linoleoyl-CoA => gamma-Linolenoyl-CoA. Linoleoyl-CoA + 2 Ferrocytochrome b5 + Oxygen + 2 H+ <=> gamma-Linolenoyl-CoA + 2 Ferricytochrome b5 + 2 H2O (R03814, EC 1.14.19.3). Catalysed by acyl-CoA 6-desaturase (Delta-6 desaturase): 102433969.
gamma-Linolenoyl-CoA => (6Z,9Z,12Z)-Octadecatrienoic acid. gamma-Linolenoyl-CoA + H2O <=> CoA + (6Z,9Z,12Z)-Octadecatrienoic acid (R08181, EC 3.1.2.2). Catalysed by acyl-coenzyme A thioesterase 1/2/4: 102440418, ACOT4; acyl-coenzyme A thioesterase 7: ACOT7.
Linoleoyl-CoA => Linoleate. Linoleoyl-CoA + H2O <=> CoA + Linoleate (R08177, EC 3.1.2.2). Catalysed by acyl-coenzyme A thioesterase 1/2/4: 102440418, ACOT4; acyl-coenzyme A thioesterase 7: ACOT7.
(9Z,12Z,15Z)-Octadecatrienoyl-CoA => (6Z,9Z,12Z,15Z)-Octadecatetraenoyl-CoA. (9Z,12Z,15Z)-Octadecatrienoyl-CoA + 2 Ferrocytochrome b5 + Oxygen + 2 H+ <=> (6Z,9Z,12Z,15Z)-Octadecatetraenoyl-CoA + 2 Ferricytochrome b5 + 2 H2O (R07933, EC 1.14.19.3). Catalysed by acyl-CoA 6-desaturase (Delta-6 desaturase): 102433969.
(9Z,12Z,15Z)-Octadecatrienoyl-CoA => (9Z,12Z,15Z)-Octadecatrienoic acid. (9Z,12Z,15Z)-Octadecatrienoyl-CoA + H2O <=> CoA + (9Z,12Z,15Z)-Octadecatrienoic acid (R08178, EC 3.1.2.2). Catalysed by acyl-coenzyme A thioesterase 1/2/4: 102440418, ACOT4; acyl-coenzyme A thioesterase 7: ACOT7.
Oleoyl-CoA => (6Z,9Z)-Octadecadienoyl-CoA. Oleoyl-CoA + 2 Ferrocytochrome b5 + Oxygen + 2 H+ <=> (6Z,9Z)-Octadecadienoyl-CoA + 2 Ferricytochrome b5 + 2 H2O (R12167, EC 1.14.19.3). Catalysed by acyl-CoA 6-desaturase (Delta-6 desaturase): 102433969.
Stearoyl-CoA => Octadecanoic acid. Stearoyl-CoA + H2O <=> CoA + Octadecanoic acid (R08174, EC 3.1.2.2). Catalysed by acyl-coenzyme A thioesterase 1/2/4: 102440418, ACOT4; acyl-coenzyme A thioesterase 7: ACOT7.
Eicosanoyl-CoA => Icosanoic acid. Eicosanoyl-CoA + H2O <=> CoA + Icosanoic acid (R08175, EC 3.1.2.2). Catalysed by acyl-coenzyme A thioesterase 1/2/4: 102440418, ACOT4.
(9Z,12Z,15Z,18Z,21Z)-Tetracosapentaenoyl-CoA => (6Z,9Z,12Z,15Z,18Z,21Z)-Tetracosahexaenoyl-CoA. (9Z,12Z,15Z,18Z,21Z)-Tetracosapentaenoyl-CoA + 2 Ferrocytochrome b5 + Oxygen + 2 H+ <=> (6Z,9Z,12Z,15Z,18Z,21Z)-Tetracosahexaenoyl-CoA + 2 Ferricytochrome b5 + 2 H2O (R11110, EC 1.14.19.3). Catalysed by acyl-CoA 6-desaturase (Delta-6 desaturase): 102433969.
(9Z,12Z,15Z,18Z)-Tetracosatetraenoyl-CoA => (6Z,9Z,12Z,15Z,18Z)-Tetracosapentaenoyl-CoA. (9Z,12Z,15Z,18Z)-Tetracosatetraenoyl-CoA + 2 Ferrocytochrome b5 + Oxygen + 2 H+ <=> (6Z,9Z,12Z,15Z,18Z)-Tetracosapentaenoyl-CoA + 2 Ferricytochrome b5 + 2 H2O (R11111, EC 1.14.19.3). Catalysed by acyl-CoA 6-desaturase (Delta-6 desaturase): 102433969.
Icosenoyl-CoA => (8Z,11Z)-Icosadienoyl-CoA. Icosenoyl-CoA + 2 Ferrocytochrome b5 + Oxygen + 2 H+ <=> (8Z,11Z)-Icosadienoyl-CoA + 2 Ferricytochrome b5 + 2 H2O (R12168, EC 1.14.19.3). Catalysed by acyl-CoA 6-desaturase (Delta-6 desaturase): 102433969.
(11Z,14Z,17Z)-Icosatrienoyl-CoA => (8Z,11Z,14Z,17Z)-Icosatetraenoyl-CoA. (11Z,14Z,17Z)-Icosatrienoyl-CoA + 2 Ferrocytochrome b5 + Oxygen + 2 H+ <=> (8Z,11Z,14Z,17Z)-Icosatetraenoyl-CoA + 2 Ferricytochrome b5 + 2 H2O (R12170, EC 1.14.19.3). Catalysed by acyl-CoA 6-desaturase (Delta-6 desaturase): 102433969.
(5Z,8Z,11Z,14Z,17Z)-Icosapentaenoyl-CoA => (5Z,8Z,11Z,14Z,17Z)-Icosapentaenoic acid. (5Z,8Z,11Z,14Z,17Z)-Icosapentaenoyl-CoA + H2O <=> CoA + (5Z,8Z,11Z,14Z,17Z)-Icosapentaenoic acid (R08179, EC 3.1.2.2). Catalysed by acyl-coenzyme A thioesterase 1/2/4: 102440418, ACOT4.
(11Z,14Z)-Icosadienoyl-CoA => 8,11,14-Eicosatrienoyl-CoA. (11Z,14Z)-Icosadienoyl-CoA + 2 Ferrocytochrome b5 + Oxygen + 2 H+ <=> 8,11,14-Eicosatrienoyl-CoA + 2 Ferricytochrome b5 + 2 H2O (R12171, EC 1.14.19.3). Catalysed by acyl-CoA 6-desaturase (Delta-6 desaturase): 102433969.
8,11,14-Eicosatrienoyl-CoA => Dihomo-gamma-linolenate. 8,11,14-Eicosatrienoyl-CoA + H2O <=> CoA + Dihomo-gamma-linolenate (R08182, EC 3.1.2.2). Catalysed by acyl-coenzyme A thioesterase 1/2/4: 102440418, ACOT4.
Arachidonyl-CoA => Arachidonate. Arachidonyl-CoA + H2O <=> CoA + Arachidonate (R08183, EC 3.1.2.2). Catalysed by acyl-coenzyme A thioesterase 1/2/4: 102440418, ACOT4.
Palmitoyl-CoA => Sapienoyl-CoA. Palmitoyl-CoA + 2 Ferrocytochrome b5 + Oxygen + 2 H+ <=> Sapienoyl-CoA + 2 Ferricytochrome b5 + 2 H2O (R12172, EC 1.14.19.3). Catalysed by acyl-CoA 6-desaturase (Delta-6 desaturase): 102433969.
Palmitoyl-CoA => Palmitoleoyl-CoA. Palmitoyl-CoA + 2 Ferrocytochrome b5 + Oxygen + 2 H+ <=> Palmitoleoyl-CoA + 2 Ferricytochrome b5 + 2 H2O (R12173, EC 1.14.19.1). Catalysed by stearoyl-CoA desaturase (Delta-9 desaturase): SCD5, SCD.

Other genes on the map:
ELOVL1 (102420636): elongation of very long chain fatty acids protein 1 [K10247; EC 2.3.1.199]
ELOVL2 (102423696): elongation of very long chain fatty acids protein 2 [K10205; EC 2.3.1.199]
ELOVL3 (102436284): elongation of very long chain fatty acids protein 3 [K10248; EC 2.3.1.199]
ELOVL4 (102430517): elongation of very long chain fatty acids protein 4 [K10249; EC 2.3.1.199]
ELOVL5 (102432747): elongation of very long chain fatty acids protein 5 [K10244; EC 2.3.1.199]
ELOVL7 (102442914): elongation of very long chain fatty acids protein 7 isoform X1 [K10250; EC 2.3.1.199]
102433860: acyl-coenzyme A amino acid N-acyltransferase 2-like isoform X2 [K00659; EC 2.3.1.65, 3.1.2.27, 3.1.2.2]
BAAT (102434162): bile acid-CoA:amino acid N-acyltransferase [K00659; EC 2.3.1.65, 3.1.2.27, 3.1.2.2]

Compounds on the reference map, across all species:
Palmitoyl-CoA; Arachidonate; Hexadecanoic acid; Stearoyl-CoA; Oleoyl-CoA; (9Z)-Octadecenoic acid; Oleoyl-[acyl-carrier protein]; Octadecanoic acid; Linoleate; Eicosanoyl-CoA; Linoleoyl-CoA; Arachidonyl-CoA; gamma-Linolenoyl-CoA; Dihomo-gamma-linolenate; 8,11,14-Eicosatrienoyl-CoA; Octadecanoyl-[acyl-carrier protein]; Hexadecanoyl-[acp]; Icosanoic acid; (6Z,9Z,12Z)-Octadecatrienoic acid; (9Z,12Z,15Z)-Octadecatrienoic acid; (5Z,8Z,11Z,14Z,17Z)-Icosapentaenoic acid; (4Z,7Z,10Z,13Z,16Z,19Z)-Docosahexaenoic acid; Docosanoic acid; Erucic acid; Tetracosanoic acid; (15Z)-Tetracosenoic acid; Linoleoyl-[acyl-carrier protein]; alpha-Linolenoyl-ACP; (9Z,12Z,15Z)-Octadecatrienoyl-CoA; (6Z,9Z,12Z,15Z)-Octadecatetraenoyl-CoA; (8Z,11Z,14Z,17Z)-Icosatetraenoyl-CoA; (5Z,8Z,11Z,14Z,17Z)-Icosapentaenoyl-CoA; (7Z,10Z,13Z,16Z,19Z)-Docosapentaenoyl-CoA; (9Z,12Z,15Z,18Z,21Z)-Tetracosapentaenoyl-CoA; (6Z,9Z,12Z,15Z,18Z,21Z)-Tetracosahexaenoyl-CoA; (4Z,7Z,10Z,13Z,16Z,19Z)-Docosahexaenoyl-CoA; (7Z,10Z,13Z,16Z)-Docosatetraenoyl-CoA; (9Z,12Z,15Z,18Z)-Tetracosatetraenoyl-CoA; (6Z,9Z,12Z,15Z,18Z)-Tetracosapentaenoyl-CoA; (4Z,7Z,10Z,13Z,16Z)-Docosapentaenoyl-CoA; (11Z,14Z,17Z)-Icosatrienoyl-CoA; (11Z,14Z)-Icosadienoyl-CoA; (7Z,10Z,13Z,16Z,19Z)-Docosapentaenoic acid; Icosatrienoic acid; Icosadienoic acid; Icosenoic acid; Adrenic acid; Docosanoyl-CoA; Tetracosanoyl-CoA; Icosenoyl-CoA; Docosenoyl-CoA; Tetracosenoyl-CoA; (13Z,16Z)-Docosadienoic acid; (13Z,16Z)-Docosadienoyl-CoA; Ximenoyl-CoA; Palmitoleoyl-CoA; Cerotoyl-CoA; Montanoyl-CoA; (6Z,9Z)-Octadecadienoyl-CoA; (8Z,11Z)-Icosadienoyl-CoA; (5Z,8Z,11Z)-Icosatrienoyl-CoA; (7Z,10Z,13Z)-Docosatrienoyl-CoA; Sapienoyl-CoA; cis-Vaccenoyl-CoA; Paullinoyl-CoA; (11Z,14Z,17Z,20Z,23Z)-Hexacosapentaenoyl-CoA; (13Z,16Z,19Z,22Z,25Z)-Octacosapentaenoyl-CoA; (8Z,11Z,14Z,17Z,20Z,23Z)-Hexacosahexaenoyl-CoA; (10Z,13Z,16Z,19Z,22Z,25Z)-Octacosahexaenoyl-CoA; (11Z,14Z,17Z,20Z)-Hexacosatetraenoyl-CoA; (13Z,16Z,19Z,22Z)-Octacosatetraenoyl-CoA; (8Z,11Z,14Z,17Z,20Z)-Hexacosapentaenoyl-CoA; (10Z,13Z,16Z,19Z,22Z)-Octacosapentaenoyl-CoA; (6Z,9Z)-Hexadecadienoyl-CoA

Modules complete in this genome:
Fatty acid elongation in endoplasmic reticulum (M00415)
beta-Oxidation, peroxisome, VLCFA (M00861)
